Organism: Leeuwenhoekiella polynyae. Proteins placed by automatic annotation (unreviewed entries).

Other members. Genes: DSM02_4115 (A0A4Q0NPH0)

Pathway: L-phenylalanine degradation (amino-acid degradation) in Leeuwenhoekiella polynyae.
